Phosphatidylinositol signaling pathway in Pelecanus crispus

Class: Signal transduction. Proteins placed by automatic annotation (unreviewed entries).

Member. Genes: N334_05114 (A0A091SS55)
  1D-myo-inositol 1,3,4-trisphosphate + H2O = 1D-myo-inositol 1,3-bisphosphate + phosphate [RHEA:43392]
  1D-myo-inositol 3,4-bisphosphate + H2O = 1D-myo-inositol 3-phosphate + phosphate [RHEA:43388]
